Pathway: One carbon pool by folate - Isorropodon fossajaponicum endosymbiont
KEGG pathway ifo00670
Organism: Isorropodon fossajaponicum endosymbiont (Prokaryotes > Bacteria > other Gammaproteobacteria > unclassified Gammaproteobacteria)
The steps and any description are KEGG's general ones. This genome's genes are matched to them by orthology.
Class: Metabolism > Metabolism of cofactors and vitamins

C1-unit interconversion, prokaryotes (module M00140, partly present):
1) Tetrahydrofolate <=> 5,10-Methylenetetrahydrofolate. 5,10-Methylenetetrahydrofolate + Glycine + H2O <=> Tetrahydrofolate + L-Serine (R00945, EC 2.1.2.1). Catalysed by glycine hydroxymethyltransferase: glyA (CVFO_0488).
2) 5,10-Methylenetetrahydrofolate <=> 5,10-Methenyltetrahydrofolate. 5,10-Methylenetetrahydrofolate + NADP+ <=> 5,10-Methenyltetrahydrofolate + NADPH (R01220, EC 1.5.1.5). Catalysed by methylenetetrahydrofolate dehydrogenase (NADP+) / methenyltetrahydrofolate cyclohydrolase: folD (CVFO_1558).
3) 5,10-Methenyltetrahydrofolate <=> 10-Formyltetrahydrofolate. 5,10-Methenyltetrahydrofolate + H2O <=> 10-Formyltetrahydrofolate + H+ (R01655, EC 3.5.4.9). Catalysed by methylenetetrahydrofolate dehydrogenase (NADP+) / methenyltetrahydrofolate cyclohydrolase: folD.
4) 10-Formyltetrahydrofolate <=> Tetrahydrofolate. Reaction R00943. No gene is listed for this step.

Methionine degradation (module M00035, partly present):
1) L-Methionine => S-Adenosyl-L-methionine. Orthophosphate + Diphosphate + S-Adenosyl-L-methionine <=> ATP + L-Methionine + H2O (R00177, EC 2.5.1.6). Catalysed by S-adenosylmethionine synthetase: metK (CVFO_0221).
2) S-Adenosyl-L-methionine => S-Adenosyl-L-homocysteine. Reaction R04858. No gene is listed for this step.
3) S-Adenosyl-L-homocysteine => L-Homocysteine. S-Adenosyl-L-homocysteine + H2O <=> Adenosine + L-Homocysteine (R00192, EC 3.13.2.1). Catalysed by adenosylhomocysteinase: aheY (CVFO_0220).
4) L-Serine + L-Homocysteine => L-Cystathionine. Reaction R01290. No gene is listed for this step.

Further reactions:
  Tetrahydrofolate <=> 5,10-Methylenetetrahydrofolate. [Protein]-S8-aminomethyldihydrolipoyllysine + Tetrahydrofolate <=> Dihydrolipoylprotein + 5,10-Methylenetetrahydrofolate + Ammonia (R04125, EC 2.1.2.10). Catalysed by glycine cleavage system T protein (aminomethyltransferase): gcvT (CVFO_1536).
  5,10-Methylenetetrahydrofolate <=> Dihydrofolate. dUMP + 5,10-Methylenetetrahydrofolate <=> Dihydrofolate + dTMP (R02101, EC 2.1.1.45). Catalysed by thymidylate synthase: thyA (CVFO_0558).
  Dihydrofolate <=> Tetrahydrofolate. Tetrahydrofolate + NAD+ <=> Dihydrofolate + NADH + H+ (R00936, EC 1.5.1.3). Catalysed by dihydrofolate reductase: folA (CVFO_0107).
  Dihydrofolate <=> Tetrahydrofolate. Tetrahydrofolate + NADP+ <=> Dihydrofolate + NADPH + H+ (R00939, EC 1.5.1.3). Catalysed by dihydrofolate reductase: folA.
  5,10-Methylenetetrahydrofolate => 5-Methyltetrahydrofolate. 5-Methyltetrahydrofolate + NAD+ <=> 5,10-Methylenetetrahydrofolate + NADH + H+ (R07168, EC 1.5.1.54). Catalysed by methylenetetrahydrofolate reductase (NADH): metF (CVFO_0532).
  5,10-Methenyltetrahydrofolate => Folinic acid. Folinic acid <=> 5,10-Methenyltetrahydrofolate + H2O (R02300, EC 2.1.2.10). Catalysed by glycine cleavage system T protein (aminomethyltransferase): gcvT.
  Folinic acid => 5,10-Methenyltetrahydrofolate. ATP + Folinic acid + H+ <=> ADP + Orthophosphate + 5,10-Methenyltetrahydrofolate (R02301, EC 6.3.3.2). Catalysed by 5-formyltetrahydrofolate cyclo-ligase: CVFO_0313.
  5,10-Methenyltetrahydrofolate => Tetrahydrofolate. 5'-Phosphoribosylglycinamide + 5,10-Methenyltetrahydrofolate + H2O <=> 5'-Phosphoribosyl-N-formylglycinamide + Tetrahydrofolate (R04326, EC 2.1.2.2). Catalysed by phosphoribosylglycinamide formyltransferase 1: purN (CVFO_0966).
  10-Formyltetrahydrofolate => Tetrahydrofolate. 10-Formyltetrahydrofolate + H2O <=> Formate + Tetrahydrofolate (R00944, EC 3.5.1.10). Catalysed by formyltetrahydrofolate deformylase: purU (CVFO_0820).
  10-Formyltetrahydrofolate <=> Tetrahydrofolate. 10-Formyltetrahydrofolate + 5'-Phosphoribosylglycinamide <=> Tetrahydrofolate + 5'-Phosphoribosyl-N-formylglycinamide (R04325, EC 2.1.2.2). Catalysed by phosphoribosylglycinamide formyltransferase 1: purN.
  10-Formyltetrahydrofolate <=> Tetrahydrofolate. 10-Formyltetrahydrofolate + 1-(5'-Phosphoribosyl)-5-amino-4-imidazolecarboxamide <=> Tetrahydrofolate + 1-(5'-Phosphoribosyl)-5-formamido-4-imidazolecarboxamide (R04560, EC 2.1.2.3). Catalysed by phosphoribosylaminoimidazolecarboxamide formyltransferase / IMP cyclohydrolase: purH (CVFO_0316).
  Folate => Tetrahydrofolate. Tetrahydrofolate + 2 NAD+ <=> Folate + 2 NADH + 2 H+ (R00937, EC 1.5.1.3). Catalysed by dihydrofolate reductase: folA.
  Folate => Tetrahydrofolate. Tetrahydrofolate + 2 NADP+ <=> Folate + 2 NADPH + 2 H+ (R00940, EC 1.5.1.3). Catalysed by dihydrofolate reductase: folA.
  Folate <=> Dihydrofolate. Dihydrofolate + NAD+ <=> Folate + NADH + H+ (R02235, EC 1.5.1.3). Catalysed by dihydrofolate reductase: folA.
  Folate <=> Dihydrofolate. Dihydrofolate + NADP+ <=> Folate + NADPH + H+ (R02236, EC 1.5.1.3). Catalysed by dihydrofolate reductase: folA.

Other genes on the map:
  pdhD (CVFO_0323): dihydrolipoamide dehydrogenase [K00382; EC 1.8.1.4]
  gcvH (CVFO_1535): glycine cleavage system H protein [K02437]
